MAPK signaling pathway - plant - Nicotiana tomentosiformis
KEGG pathway nto04016
Organism: Nicotiana tomentosiformis (Eukaryotes > Plants > Eudicots > Nightshade family)
The steps and any description are KEGG's general ones. This genome's genes are matched to them by orthology.
Class: Environmental Information Processing > Signal transduction

Interactions and regulation (reference wiring, genes placed by orthology)
The complex of 104114777 [FLS2] group (104114777 [FLS2], 104099900 [FLS2], 104103142 [FLS2], 104109991 [FLS2], 104099102 [FLS2], 104110212 [FLS2], 104111429 [FLS2], 104091787 [FLS2], 104100599 [FLS2], 104086826 [FLS2], 104098227 [FLS2], 104110667 [FLS2], 104121495 [FLS2]) + 104105422 [BAK1]/104087342 [BAK1] indirectly activates 104102182 [MEKK1].
104102182 [MEKK1] activates 104114283 [MKK2]/104098659 [MKK2] by phosphorylation.
104114283 [MKK2]/104098659 [MKK2] activates 104099087 [MPK4]/104119155 [MPK4]/104115513 [MPK4] by phosphorylation.
104099087 [MPK4]/104119155 [MPK4]/104115513 [MPK4] activates 104085783 [MKS1] group (104085783 [MKS1], 104090956 [MKS1], 104093643 [MKS1], 104093967 [MKS1]) by phosphorylation.
104085783 [MKS1] group activates 104098249 [WRKY33]/104108277 [WRKY33].
The complex of 104102182 [MEKK1] + 104114777 [FLS2] group + 104105422 [BAK1]/104087342 [BAK1] indirectly activates 104102182 [MEKK1].
104088042 [MKK4_5]/104107039 [MKK4_5] activates 104102182 [MEKK1] and 104097658 [MPK3]/104100740 [MPK6] by phosphorylation.
104097658 [MPK3]/104100740 [MPK6] activates 104090960 [VIP1]/104109041 [VIP1] and 104116790 [ACS1_2_6] group (104116790 [ACS1_2_6], 104117136 [ACS1_2_6], 104088223 [ACS1_2_6], 104087335 [ACS1_2_6], 104115319 [ACS1_2_6]) by phosphorylation.
104097658 [MPK3]/104100740 [MPK6] indirectly activates 104087689 [WRKY22] group (104087689 [WRKY22], 104102111 [WRKY22], 104120358 [WRKY22], 104086106 [WRKY22], 104117457 [WRKY22], 104097823 [WRKY29]).
104090960 [VIP1]/104109041 [VIP1] induces expression of 104100215 [PR1] group (104100215 [PR1], 104100216 [PR1], 104100217 [PR1], 104100218 [PR1], 104100287 [PR1], 104104440 [PR1]).
104098752 [OXI1] indirectly activates 104094707 [ndk] group (104094707 [ndk], 104116781 [ndk], 104098233 [ndk], 104101181 [ndk], 104092117 [ndk], 104097525 [ndk], 104103456 [ndk]), 104097658 [MPK3]/104100740 [MPK6] and 104090160 [ANP1]/104116652 [ANP1].
104090160 [ANP1]/104116652 [ANP1] activates 104088042 [MKK4_5]/104107039 [MKK4_5] by phosphorylation.
104094707 [ndk] group activates 104097658 [MPK3]/104100740 [MPK6] by phosphorylation.
104111444 [TMEM222]/104110975 [TMEM222]/104084862 [TMEM222] activates 104090732 [ETR] group (104090732 [ETR], 104113107 [ETR], 104121423 [ETR], 104085105 [ETR], 104114791 [ETR], 104113631 [ETR], 104106455 [ETR], 104107970 [ETR]).
104090732 [ETR] group activates 104112719 [CTR1]/104089168 [CTR1].
104112719 [CTR1]/104089168 [CTR1] indirectly inhibits 104117425 [EIN2].
104112719 [CTR1]/104089168 [CTR1] inhibits 104097315 [MKK9] by phosphorylation.
104097315 [MKK9] activates 104097658 [MPK3]/104100740 [MPK6] by phosphorylation.
104097658 [MPK3]/104100740 [MPK6] activates 104085876 [EIN3] group (104085876 [EIN3], 104101960 [EIN3], 104102078 [EIN3], 104085594 [EIN3], 104097914 [EIN3], 104103092 [EIN3], 104091818 [EIN3], 104113687 [EIN3]) by phosphorylation.
104085876 [EIN3] group induces expression of 104116347 [ERF1] group (104116347 [ERF1], 104086806 [ERF1], 104108397 [ERF1], 104103386 [ERF1], 104103388 [ERF1], 104115631 [ERF1], 104087752 [ERF1], 104100814 [ERF1], 104111662 [ERF1]).
104116347 [ERF1] group induces expression of 104085487 [CHIB] group (104085487 [CHIB], 104109655 [CHIB], 104104689 [CHIB], 104088604 [CHIB], 104101097 [CHIB], 104096595 [CHIB], 104090607 [CHIB]).
104113072 [MKK3] activates 104110982 [MPK1_2]/104115556 [MPK7_14] by phosphorylation.
104110982 [MPK1_2]/104115556 [MPK7_14] indirectly induces expression of 104100215 [PR1] group.
104113072 [MKK3] activates 104100740 [MPK6] by phosphorylation.
104100740 [MPK6] inhibits 104103720 [MYC2]/104085017 [MYC2] by phosphorylation.
104103720 [MYC2]/104085017 [MYC2] represses expression of 104085487 [CHIB] group.
104097466 [XRN4] indirectly inhibits 104101485 [EBF1_2]/104116164 [EBF1_2]/104107585 [EBF1_2].
104101485 [EBF1_2]/104116164 [EBF1_2]/104107585 [EBF1_2] inhibits 104085876 [EIN3] group by ubiquitination.
104117532 [PYL] group (104117532 [PYL], 104120902 [PYL], 104118486 [PYL], 104086790 [PYL], 104086867 [PYL], 104096450 [PYL], 104107724 [PYL], 104115195 [PYL], 104098597 [PYL], 104086983 [PYL], 104096618 [PYL], 104094947 [PYL], 104116159 [PYL], 104121106 [PYL], 104091385 [PYL]) inhibits 104115521 [PP2C] group (104115521 [PP2C], 104116789 [PP2C], 104088894 [PP2C], 104088895 [PP2C], 104098662 [PP2C], 104086506 [PP2C], 104097095 [PP2C], 104089203 [PP2C], 104099277 [PP2C], 104108656 [PP2C], 104087994 [PP2C], 104095425 [PP2C]).
104115521 [PP2C] group inhibits 104112461 [SNRK2] group (104112461 [SNRK2], 104088863 [SNRK2], 104101462 [SNRK2], 104096522 [SNRK2], 104112777 [SNRK2], 104107056 [SNRK2], 104097892 [SNRK2], 104088729 [SNRK2], 104097465 [SNRK2], 104121662 [SNRK2], 104117460 [SNRK2], 104096798 [SNRK2], 104111659 [SNRK2]) by dephosphorylation.
104112461 [SNRK2] group indirectly activates 104101970 [MAPKKK17_18] group (104101970 [MAPKKK17_18], 104101971 [MAPKKK17_18], 104109326 [MAPKKK17_18], 104114920 [MAPKKK17_18], 104107324 [MAPKKK17_18]).
104101970 [MAPKKK17_18] group activates 104113072 [MKK3].
104114283 [MKK2]/104098659 [MKK2] activates 104099087 [MPK4] group (104099087 [MPK4], 104119155 [MPK4], 104115513 [MPK4], 104100740 [MPK6]) by phosphorylation.
104104754 [RBOH] group (104104754 [RBOH], 104111720 [RBOH], 104121340 [RBOH], 104104565 [RBOH], 104103650 [RBOH], 104104833 [RBOH], 104111058 [RBOH]) indirectly induces expression of 104098752 [OXI1].
104107856 [EPF1_2]/104120047 [EPF1_2] activates 104095872 [ER]/104099985 [ER].
104095872 [ER]/104099985 [ER] activates 104095607 [YDA]/104118376 [YDA].
104095607 [YDA]/104118376 [YDA] activates 104088042 [MKK4_5]/104107039 [MKK4_5] by phosphorylation.
104097658 [MPK3]/104100740 [MPK6] inhibits 104088458 [SPCH] by phosphorylation.

Genes
104114777: LRR receptor-like serine/threonine-protein kinase EFR [K13420; EC 2.7.11.1]
104099900: LRR receptor-like serine/threonine-protein kinase EFR [K13420; EC 2.7.11.1]
104103142: probable LRR receptor-like serine/threonine-protein kinase At3g47570 [K13420; EC 2.7.11.1]
104109991: probable LRR receptor-like serine/threonine-protein kinase At3g47570 [K13420; EC 2.7.11.1]
104099102: probable LRR receptor-like serine/threonine-protein kinase At3g47570 isoform X1 [K13420; EC 2.7.11.1]
104110212: probable LRR receptor-like serine/threonine-protein kinase At3g47570 [K13420; EC 2.7.11.1]
104111429: probable LRR receptor-like serine/threonine-protein kinase At3g47570 [K13420; EC 2.7.11.1]
104091787: LRR receptor-like serine/threonine-protein kinase FLS2 [K13420; EC 2.7.11.1]
104100599: LRR receptor-like serine/threonine-protein kinase EFR [K13420; EC 2.7.11.1]
104086826: receptor kinase-like protein Xa21 isoform X1 [K13420; EC 2.7.11.1]
104098227: probable LRR receptor-like serine/threonine-protein kinase At3g47570 [K13420; EC 2.7.11.1]
104110667: receptor kinase-like protein Xa21 [K13420; EC 2.7.11.1]
104121495: probable LRR receptor-like serine/threonine-protein kinase At3g47570 [K13420; EC 2.7.11.1]
104105422: BRASSINOSTEROID INSENSITIVE 1-associated receptor kinase 1-like [K13416; EC 2.7.10.1, 2.7.11.1]
104087342: BRASSINOSTEROID INSENSITIVE 1-associated receptor kinase 1-like [K13416; EC 2.7.10.1, 2.7.11.1]
104102182: mitogen-activated protein kinase kinase kinase 1-like [K13414; EC 2.7.11.25]
104114283: mitogen-activated protein kinase kinase 2-like [K20603; EC 2.7.12.2]
104098659: mitogen-activated protein kinase kinase 2 [K20603; EC 2.7.12.2]
104099087: mitogen-activated protein kinase homolog MMK2-like [K20600; EC 2.7.11.24]
104119155: mitogen-activated protein kinase homolog MMK2-like [K20600; EC 2.7.11.24]
104115513: mitogen-activated protein kinase homolog MMK2 [K20600; EC 2.7.11.24]
104085783: protein MKS1-like [K20725]
104090956: protein MKS1-like [K20725]
104093643: protein MKS1-like [K20725]
104093967: protein MKS1-like [K20725]
104098249: WRKY transcription factor WRKY24-like [K13424]
104108277: probable WRKY transcription factor 26 isoform X1 [K13424]
104088042: mitogen-activated protein kinase kinase 5-like [K13413; EC 2.7.12.2]
104107039: mitogen-activated protein kinase kinase 5-like [K13413; EC 2.7.12.2]
104097658: mitogen-activated protein kinase 3-like [K20536; EC 2.7.11.24]
104100740: mitogen-activated protein kinase homolog NTF4 [K14512; EC 2.7.11.24]
104090960: transcription factor VIP1-like [K20557]
104109041: transcription factor VIP1-like [K20557]
104100215: pathogenesis-related leaf protein 4-like [K13449]
104100216: basic form of pathogenesis-related protein 1 [K13449]
104100217: basic form of pathogenesis-related protein 1-like [K13449]
104100218: pathogenesis-related leaf protein 6-like [K13449]
104100287: pathogenesis-related protein 1B-like [K13449]
104104440: pathogenesis-related protein 1B [K13449]
104087689: WRKY transcription factor 22-like [K13425]
104102111: probable WRKY transcription factor 50 [K13425]
104120358: probable WRKY transcription factor 27 [K13425]
104086106: WRKY transcription factor 22-like isoform X1 [K13425]
104117457: WRKY transcription factor 22-like [K13425]
104097823: probable WRKY transcription factor 29 [K13426]
104116790: 1-aminocyclopropane-1-carboxylate synthase-like [K20772; EC 4.4.1.14]
104117136: 1-aminocyclopropane-1-carboxylate synthase-like [K20772; EC 4.4.1.14]
104088223: 1-aminocyclopropane-1-carboxylate synthase [K20772; EC 4.4.1.14]
104087335: 1-aminocyclopropane-1-carboxylate synthase-like isoform X1 [K20772; EC 4.4.1.14]
104115319: 1-aminocyclopropane-1-carboxylate synthase-like [K20772; EC 4.4.1.14]
104098752: serine/threonine-protein kinase OXI1-like [K20714; EC 2.7.11.1]
104094707: nucleoside diphosphate kinase 3-like [K00940; EC 2.7.4.6]
104116781: nucleoside diphosphate kinase 1-like [K00940; EC 2.7.4.6]
104098233: nucleoside diphosphate kinase 2, chloroplastic-like [K00940; EC 2.7.4.6]
104101181: nucleoside diphosphate kinase 1-like [K00940; EC 2.7.4.6]
104092117: nucleoside diphosphate kinase 1 [K00940; EC 2.7.4.6]
104097525: nucleoside diphosphate kinase 2, chloroplastic [K00940; EC 2.7.4.6]
104103456: nucleoside diphosphate kinase-like [K00940; EC 2.7.4.6]
104090160: mitogen-activated protein kinase kinase kinase NPK1 [K20606; EC 2.7.11.25]
104116652: mitogen-activated protein kinase kinase kinase NPK1-like [K20606; EC 2.7.11.25]
104113072: mitogen-activated protein kinase kinase 3 isoform X1 [K20607; EC 2.7.12.2]
104110982: mitogen-activated protein kinase homolog NTF3 [K20535; EC 2.7.11.24]
104115556: mitogen-activated protein kinase 7-like [K20537; EC 2.7.11.24]
104090732: protein EIN4-like [K14509; EC 2.7.13.-]
104113107: protein EIN4-like [K14509; EC 2.7.13.-]
104121423: ethylene receptor 2-like [K14509; EC 2.7.13.-]
104085105: ethylene receptor [K14509; EC 2.7.13.-]
104114791: protein EIN4 [K14509; EC 2.7.13.-]
104113631: probable ethylene response sensor 1 [K14509; EC 2.7.13.-]
104106455: ethylene receptor 2-like [K14509; EC 2.7.13.-]
104107970: ethylene receptor 1 [K14509; EC 2.7.13.-]
104112719: serine/threonine-protein kinase CTR1 isoform X1 [K14510; EC 2.7.11.1]
104089168: serine/threonine-protein kinase CTR1-like [K14510; EC 2.7.11.1]
104111444: protein REVERSION-TO-ETHYLENE SENSITIVITY1-like [K20726]
104110975: protein REVERSION-TO-ETHYLENE SENSITIVITY1-like isoform X1 [K20726]
104084862: protein RTE1-HOMOLOG isoform X1 [K20726]
104097617: copper-transporting ATPase RAN1-like isoform X1 [K17686; EC 7.2.2.8]
104087637: probable copper-transporting ATPase HMA5 [K17686; EC 7.2.2.8]
104115945: probable copper-transporting ATPase HMA5 [K17686; EC 7.2.2.8]
104093565: copper-transporting ATPase RAN1-like [K17686; EC 7.2.2.8]
104096190: probable copper-transporting ATPase HMA5 [K17686; EC 7.2.2.8]
104118266: copper-transporting ATPase PAA1, chloroplastic-like isoform X1 [K17686; EC 7.2.2.8]
104115585: copper-transporting ATPase PAA2, chloroplastic [K17686; EC 7.2.2.8]
104097315: mitogen-activated protein kinase kinase 9 [K20604; EC 2.7.12.2]
104085876: ETHYLENE INSENSITIVE 3-like 3 protein [K14514]
104101960: protein ETHYLENE INSENSITIVE 3-like [K14514]
104102078: ETHYLENE INSENSITIVE 3-like 1 protein [K14514]
104085594: protein ETHYLENE INSENSITIVE 3-like [K14514]
104097914: ETHYLENE INSENSITIVE 3-like 3 protein isoform X1 [K14514]
104103092: protein ETHYLENE INSENSITIVE 3-like [K14514]
104091818: ETHYLENE INSENSITIVE 3-like 1 protein [K14514]
104113687: putative ETHYLENE INSENSITIVE 3-like 4 protein [K14514]
104117425: ethylene-insensitive protein 2 [K14513]
104101485: EIN3-binding F-box protein 2-like [K14515]
104116164: EIN3-binding F-box protein 1-like [K14515]
104107585: EIN3-binding F-box protein 1-like [K14515]
104097466: 5'-3' exoribonuclease 3-like isoform X1 [K20553; EC 3.1.13.-]
104116347: ethylene-responsive transcription factor 1B-like [K14516]
104086806: ethylene-responsive transcription factor 1B-like [K14516]
104108397: ethylene-responsive transcription factor 1B-like [K14516]
104103386: ethylene-responsive transcription factor 1B-like [K14516]
104103388: ethylene-responsive transcription factor 1B-like [K14516]
104115631: ethylene-responsive transcription factor 1B-like [K14516]
104087752: ethylene-responsive transcription factor 1B-like [K14516]
104100814: ethylene-responsive transcription factor 1B-like [K14516]
104111662: ethylene-responsive transcription factor 1B-like [K14516]
104085487: endochitinase-like [K20547; EC 3.2.1.14]
104109655: endochitinase A [K20547; EC 3.2.1.14]
104104689: endochitinase 3-like [K20547; EC 3.2.1.14]
104088604: acidic endochitinase P [K20547; EC 3.2.1.14]
104101097: basic endochitinase [K20547; EC 3.2.1.14]
104096595: basic endochitinase-like [K20547; EC 3.2.1.14]
104090607: endochitinase 3 [K20547; EC 3.2.1.14]
104103720: transcription factor MYC2-like [K13422]
104085017: transcription factor MYC2-like [K13422]
104117532: abscisic acid receptor PYL4-like [K14496]
104120902: abscisic acid receptor PYL2-like [K14496]
104118486: abscisic acid receptor PYL4-like [K14496]
104086790: abscisic acid receptor PYL4-like [K14496]
104086867: abscisic acid receptor PYL4-like [K14496]
104096450: abscisic acid receptor PYR1-like [K14496]
104107724: abscisic acid receptor PYL2-like [K14496]
104115195: abscisic acid receptor PYL4-like [K14496]
104098597: abscisic acid receptor PYL9-like [K14496]
104086983: abscisic acid receptor PYL8 [K14496]
104096618: abscisic acid receptor PYL9-like [K14496]
104094947: abscisic acid receptor PYL9-like [K14496]
104116159: abscisic acid receptor PYL4-like [K14496]
104121106: abscisic acid receptor PYR1-like [K14496]
104091385: abscisic acid receptor PYL11-like [K14496]
104115521: probable protein phosphatase 2C 75 isoform X1 [K14497; EC 3.1.3.16]
104116789: probable protein phosphatase 2C 51 [K14497; EC 3.1.3.16]
104088894: probable protein phosphatase 2C 75 [K14497; EC 3.1.3.16]
104088895: probable protein phosphatase 2C 75 isoform X1 [K14497; EC 3.1.3.16]
104098662: probable protein phosphatase 2C 50 isoform X1 [K14497; EC 3.1.3.16]
104086506: protein phosphatase 2C 37-like [K14497; EC 3.1.3.16]
104097095: probable protein phosphatase 2C 53 isoform X1 [K14497; EC 3.1.3.16]
104089203: probable protein phosphatase 2C 51 [K14497; EC 3.1.3.16]
104099277: protein phosphatase 2C 37-like [K14497; EC 3.1.3.16]
104108656: protein phosphatase 2C 16-like isoform X1 [K14497; EC 3.1.3.16]
104087994: probable protein phosphatase 2C 6 isoform X1 [K14497; EC 3.1.3.16]
104095425: probable protein phosphatase 2C 24 [K14497; EC 3.1.3.16]
104112461: serine/threonine-protein kinase SAPK2-like isoform X1 [K14498; EC 2.7.11.1]
104088863: serine/threonine-protein kinase SRK2I-like [K14498; EC 2.7.11.1]
104101462: serine/threonine-protein kinase SAPK3-like [K14498; EC 2.7.11.1]
104096522: serine/threonine-protein kinase SRK2E [K14498; EC 2.7.11.1]
104112777: serine/threonine-protein kinase SRK2A-like [K14498; EC 2.7.11.1]
104107056: serine/threonine-protein kinase SAPK3-like [K14498; EC 2.7.11.1]
104097892: serine/threonine-protein kinase SRK2A [K14498; EC 2.7.11.1]
104088729: serine/threonine-protein kinase SAPK2-like isoform X1 [K14498; EC 2.7.11.1]
104097465: serine/threonine-protein kinase SAPK7-like [K14498; EC 2.7.11.1]
104121662: serine/threonine-protein kinase SAPK1-like isoform X1 [K14498; EC 2.7.11.1]
104117460: serine/threonine-protein kinase SAPK10 [K14498; EC 2.7.11.1]
104096798: serine/threonine-protein kinase SRK2E-like [K14498; EC 2.7.11.1]
104111659: serine/threonine-protein kinase SAPK1 isoform X1 [K14498; EC 2.7.11.1]
104101970: mitogen-activated protein kinase kinase kinase 3-like [K20716]
104101971: mitogen-activated protein kinase kinase kinase A-like [K20716]
104109326: mitogen-activated protein kinase kinase kinase A-like [K20716]
104114920: mitogen-activated protein kinase kinase kinase NPK1-like [K20716]
104107324: mitogen-activated protein kinase kinase kinase A-like [K20716]
104115789: catalase isozyme 3 [K03781; EC 1.11.1.6]
104095967: catalase isozyme 3-like [K03781; EC 1.11.1.6]
104087862: catalase isozyme 1 [K03781; EC 1.11.1.6]
104093255: catalase isozyme 1 [K03781; EC 1.11.1.6]
104117061: calmodulin-7 [K02183]
104103344: calmodulin-7 [K02183]
104091525: calmodulin-7 [K02183]
104088195: probable calcium-binding protein CML45 [K02183]
104120209: calmodulin [K02183]
104109657: calmodulin-like [K02183]
104092183: calmodulin-7 [K02183]
104086992: calmodulin [K02183]
104085427: probable calcium-binding protein CML45 [K02183]
104117746: calmodulin [K02183]
104104754: respiratory burst oxidase homolog protein E-like [K13447; EC 1.6.3.-, 1.11.1.-]
104111720: respiratory burst oxidase homolog protein C [K13447; EC 1.6.3.-, 1.11.1.-]
104121340: respiratory burst oxidase homolog protein A [K13447; EC 1.6.3.-, 1.11.1.-]
104104565: respiratory burst oxidase homolog protein D-like isoform X1 [K13447; EC 1.6.3.-, 1.11.1.-]
104103650: respiratory burst oxidase homolog protein E-like isoform X1 [K13447; EC 1.6.3.-, 1.11.1.-]
104104833: respiratory burst oxidase homolog protein B [K13447; EC 1.6.3.-, 1.11.1.-]
104111058: respiratory burst oxidase homolog protein E-like [K13447; EC 1.6.3.-, 1.11.1.-]
104107856: protein EPIDERMAL PATTERNING FACTOR 2-like [K20729]
104120047: protein EPIDERMAL PATTERNING FACTOR 1 isoform X1 [K20729]
104095872: LRR receptor-like serine/threonine-protein kinase ERL1 isoform X1 [K20718; EC 2.7.11.1]
104099985: LRR receptor-like serine/threonine-protein kinase ERECTA [K20718; EC 2.7.11.1]
104095607: mitogen-activated protein kinase kinase kinase YODA [K20717; EC 2.7.11.25]
104118376: mitogen-activated protein kinase kinase kinase YODA-like isoform X1 [K20717; EC 2.7.11.25]
104088458: transcription factor SPEECHLESS [K20558]
